RNA biosynthesis > transcriptional regulation > transcription factor (GRAS)
Punica granatum, MapMan bin assignment (PLAZA 5.0)

Identifier: 15.5.12
Parent bin: RNA biosynthesis > transcriptional regulation

Genes assigned to this bin (46):
PGR004G0449, PGR004G0765, PGR004G0774, PGR004G0956, PGR004G1292, PGR004G1314, PGR004G1685, PGR031G1034, PGR031G1718, PGR031G1748, PGR031G2478, PGR031G2865, PGR031G3006, PGR031G3024, PGR031G3153, PGR031G3240, PGR042G0080, PGR042G0628, PGR042G1919, PGR042G2430, PGR042G3033, PGR042G3470, PGR044G0277, PGR044G0472, PGR044G1141,
PGR044G1484, PGR044G1650, PGR083G0111, PGR083G1272, PGR083G2479, PGR083G2673, PGR083G2841, PGR102G0559, PGR102G1006, PGR102G2451, PGR102G2821, PGR102G2945, PGR102G3085, PGR102G3326, PGR119G1223, PGR119G1559, PGR119G1782, PGR119G2086, PGR119G2492, PGR142G2537, PGR142G2660
